Mureine biosynthesis in Alkalitalea saponilacus SCBZ-SP2

Genome GCF_002201795.1 (Bacteroidota); 11 of 11 orthologous groups present.

- MurA, UDP-N-acetylglucosamine enolpyruvyl transferase (COG0766; EC 2.5.1.7): CDL62_RS05195 (WP_079556171.1, 434 aa)
  phosphoenolpyruvate + UDP-N-acetyl-alpha-D-glucosamine = UDP-N-acetyl-3-O-(1-carboxyvinyl)-alpha-D-glucosamine + phosphate
- MurB, UDP-N-acetylmuramate dehydrogenase (COG0812; 1.3.1.98): CDL62_RS09845 (WP_157666494.1, 369 aa), CDL62_RS16030 (WP_079556722.1, 339 aa)
  UDP-N-acetyl-alpha-D-muramate + NADP(+) = UDP-N-acetyl-3-O-(1-carboxyvinyl)-alpha-D-glucosamine + NADPH + H(+)
- MurC, UDP-N-acetylmuramate-alanine ligase (COG0773; EC 6.3.2.8): CDL62_RS04180 (WP_079558362.1, 463 aa), CDL62_RS07080 (WP_079555822.1, 454 aa)
  UDP-N-acetyl-alpha-D-muramate + L-alanine + ATP = UDP-N-acetyl-alpha-D-muramoyl-L-alanine + ADP + phosphate + H(+)
- MurD, UDP-N-acetylmuramoylalanine-D-glutamate ligase (COG0771; EC 6.3.2.9): CDL62_RS04195 (WP_079558359.1, 444 aa)
  UDP-N-acetyl-alpha-D-muramoyl-L-alanine + D-glutamate + ATP = UDP-N-acetyl-alpha-D-muramoyl-L-alanyl-D-glutamate + ADP + phosphate + H(+)
- MurE, UDP-N-acetylmuramyl tripeptide synthase (COG0769; EC 6.3.2.13): CDL62_RS04205 (WP_079558357.1, 488 aa)
  UDP-N-acetyl-alpha-D-muramoyl-L-alanyl-D-glutamate + meso-2,6-diaminopimelate + ATP = UDP-N-acetyl-alpha-D-muramoyl-L-alanyl-gamma-D-glutamyl-meso-2,6-diaminopimelate + ADP + phosphate + H(+)
- MurF, UDP-N-acetylmuramyl pentapeptide synthase (COG0770; EC 6.3.2.10): CDL62_RS02510 (WP_232468379.1, 823 aa), CDL62_RS11250 (WP_079556328.1, 433 aa)
  UDP-N-acetyl-alpha-D-muramoyl-L-alanyl-gamma-D-glutamyl-L-lysine + D-alanyl-D-alanine + ATP = UDP-N-acetyl-alpha-D-muramoyl-L-alanyl-gamma-D-glutamyl-L-lysyl-D-alanyl-D-alanine + ADP + phosphate + H(+)
- Rfe, UDP-N-acetylmuramyl pentapeptide phosphotransferase/UDP-N-acetylglucosamine-1-phosphate transferase (COG0472; EC 2.7.8.13): CDL62_RS04200 (WP_079558358.1, 410 aa), CDL62_RS16015 (WP_079556719.1, 368 aa)
  UDP-N-acetyl-alpha-D-muramoyl-L-alanyl-gamma-D-glutamyl-L-lysyl-D-alanyl-D-alanine + di-trans,octa-cis-undecaprenyl phosphate = Mur2Ac(oyl-L-Ala-gamma-D-Glu-L-Lys-D-Ala-D-Ala)-di-trans,octa-cis-undecaprenyl diphosphate + UMP
- MurG, UDP-N-acetylglucosamine:LPS N-acetylglucosamine transferase (COG0707; EC 2.4.1.227): CDL62_RS04185 (WP_079558361.1, 367 aa), CDL62_RS04685 (WP_079558269.1, 376 aa)
  Mur2Ac(oyl-L-Ala-gamma-D-Glu-L-Lys-D-Ala-D-Ala)-di-trans,octa-cis-undecaprenyl diphosphate + UDP-N-acetyl-alpha-D-glucosamine = beta-D-GlcNAc-(1->4)-Mur2Ac(oyl-L-Ala-gamma-D-Glu-L-Lys-D-Ala-D-Ala)-di-trans,octa-cis-undecaprenyl diphosphate + UDP + H(+)
- MurI, Glutamate racemase (COG0796; EC 5.1.1.3): CDL62_RS04910 (WP_079558806.1, 274 aa)
  L-glutamate = D-glutamate
- DdlA, D-alanine-D-alanine ligase (COG1181; EC 6.3.2.4): CDL62_RS00390 (WP_079558609.1, 333 aa), CDL62_RS02630 (WP_079558010.1, 326 aa)
  2 D-alanine + ATP = D-alanyl-D-alanine + ADP + phosphate + H(+)
- Alr, Alanine racemase (COG0787; EC 5.1.1.1): CDL62_RS02510 (WP_232468379.1, 823 aa)
  L-alanine = D-alanine
